Glycolysis in Rhizobium metallidurans

Class: Carbohydrate degradation. Proteins placed by automatic annotation (unreviewed entries).

Sub-pathway: D-glyceraldehyde 3-phosphate and glycerone phosphate from D-glucose
Step 2 of 4: glucose-6-phosphate isomerase (EC 5.3.1.9). Genes: GGQ67_003819 (A0A7W6CTW7), pgi (GGQ67_003383, A0A7W6GBH1)
  alpha-D-glucose 6-phosphate = beta-D-fructose 6-phosphate [RHEA:11816]
Step 3 of 4: diphosphate--fructose-6-phosphate 1-phosphotransferase (EC 2.7.1.90). Genes: pfp (GGQ67_001047, A0A7W6CLP8)
  beta-D-fructose 6-phosphate + diphosphate = beta-D-fructose 1,6-bisphosphate + phosphate + H(+) [RHEA:13613]

Sub-pathway: D-glyceraldehyde 3-phosphate from glycerone phosphate
Step 1 of 1: triose-phosphate isomerase (EC 5.3.1.1). Genes: tpiA (GGQ67_002250, A0A7W6CQZ1), GGQ67_000203 (A0A7W6CRZ8), GGQ67_000296 (A0A7W6G8M7)
  D-glyceraldehyde 3-phosphate = dihydroxyacetone phosphate [RHEA:18585]

Sub-pathway: pyruvate from D-glyceraldehyde 3-phosphate
Step 2 of 5: phosphoglycerate kinase (EC 2.7.2.3). Genes: pgk (GGQ67_002497, A0A7W6CUR8)
  (2R)-3-phosphoglycerate + ATP = (2R)-3-phospho-glyceroyl phosphate + ADP [RHEA:14801]
Step 3 of 5: phosphoglycerate mutase (2,3-diphosphoglycerate-dependent) (EC 5.4.2.11); phosphoglycerate mutase (2,3-diphosphoglycerate-independent) (EC 5.4.2.12). Genes: gpmA (GGQ67_002768, A0A7W6CQ16)
  (2R)-2-phosphoglycerate = (2R)-3-phosphoglycerate [RHEA:15901]
Step 4 of 5: phosphopyruvate hydratase (EC 4.2.1.11). Genes: eno (GGQ67_002159, A0A7W6CNX4)
  (2R)-2-phosphoglycerate = phosphoenolpyruvate + H2O [RHEA:10164]
Step 5 of 5: pyruvate kinase (EC 2.7.1.40). Genes: GGQ67_002454 (A0A7W6CYF1)
  pyruvate + ATP = phosphoenolpyruvate + ADP + H(+) [RHEA:18157]

Not placed at a step:
Other members. Genes: GGQ67_002496 (A0A7W6CTF8)
